Glycerophospholipid metabolism in Leptospira weilii str. UI 13098

Class: Membrane lipid metabolism. Proteins placed by automatic annotation (unreviewed entries).

Member: glycerol-3-phosphate dehydrogenase [NAD(P)(+)] (EC 1.1.1.94); glycerol-3-phosphate dehydrogenase (NAD(+)) (EC 1.1.1.8). Genes: gpsA (LEP1GSC108_0259, M6QUL1)
  sn-glycerol 3-phosphate + NAD(+) = dihydroxyacetone phosphate + NADH + H(+) [RHEA:11092]
  sn-glycerol 3-phosphate + NADP(+) = dihydroxyacetone phosphate + NADPH + H(+) [RHEA:11096]
